Organism: Aegilops umbellulata

Inferred computationally, by protein orthology, from the curated rice pathway; names of forms and residue numbers follow that pathway's proteins.

Steps, following the curated links (steps without a link are placed after those that make their inputs):

Reaction 1: 4,4-dimethyl-5alpha-cholesta-8-en-3-beta-ol+O2+NAD(P)H->4alpha-hydroxymethyl-4beta-methyl-5alpha-cholesta-8-en-3beta-ol+H2O+NAD(P)+
4,4-dimethyl-5alpha-cholesta-8-en-3-beta-ol + O2 + NAD(P)H → 4alpha-hydroxymethyl-4beta-methyl-5alpha-cholesta-8-en-3beta-ol + H2O + NAD(P)+
Location: cytosol
Catalysed by: AeUmb.TA1851.r1.6UG0003360, C-4 methylsterol oxidase activity (EC 1.14.18.9)
Where:
  NAD(P)H = any of NADH, NADPH
  NAD(P)+ = any of NAD+, NADP+
Next: step 2

Reaction 2: 4alpha-hydroxymethyl-4beta-methyl-5alpha-cholesta-8-en-3beta-ol+O2+NAD(P)H->4alpha-formyl-4beta-methyl-5alpha-cholesta-8-en-3beta-ol+H2O+NAD(P)+
4alpha-hydroxymethyl-4beta-methyl-5alpha-cholesta-8-en-3beta-ol + O2 + NAD(P)H → 4alpha-formyl-4beta-methyl-5alpha-cholesta-8-en-3beta-ol + H2O + NAD(P)+
Location: cytosol
Catalysed by: AeUmb.TA1851.r1.6UG0003360, C-4 methylsterol oxidase activity (EC 1.14.18.9)
Next: step 3

Reaction 3: 4alpha-formyl-4beta-methyl-5alpha-cholesta-8-en-3beta-ol+O2+NAD(P)H->4alpha-carboxy-4beta-methyl-5alpha-cholesta-8-en-3beta-ol+H2O+NAD(P)+
4alpha-formyl-4beta-methyl-5alpha-cholesta-8-en-3beta-ol + O2 + NAD(P)H → 4alpha-carboxy-4beta-methyl-5alpha-cholesta-8-en-3beta-ol + H2O + NAD(P)+
Location: cytosol
Catalysed by: AeUmb.TA1851.r1.6UG0003360, C-4 methylsterol oxidase activity (EC 1.14.18.9)

Reaction 4: 4alpha-methyl-cholesta-8-enol+O2+NAD(P)H->4alpha-hydroxymethyl-5alpha-cholesta-8-en-3beta-ol+H2O+NAD(P)+
4alpha-methyl-cholesta-8-enol + O2 + NAD(P)H → 4alpha-hydroxymethyl-5alpha-cholesta-8-en-3beta-ol + H2O + NAD(P)+
Location: cytosol
Catalysed by: AeUmb.TA1851.r1.6UG0003360, C-4 methylsterol oxidase activity (EC 1.14.18.9)
Next: step 5

Reaction 5: 4alpha-hydroxymethyl-5alpha-cholesta-8-en-3beta-ol+O2+NAD(P)H->4alpha-formyl-5alpha-cholesta-8-en-3beta-ol+H2O+NAD(P)+
4alpha-hydroxymethyl-5alpha-cholesta-8-en-3beta-ol + O2 + NAD(P)H → 4alpha-formyl-5alpha-cholesta-8-en-3beta-ol + H2O + NAD(P)+
Location: cytosol
Catalysed by: AeUmb.TA1851.r1.6UG0003360, C-4 methylsterol oxidase activity (EC 1.14.18.9)
Next: step 6

Reaction 6: 4alpha-formyl-5alpha-cholesta-8-en-3beta-ol+O2+NAD(P)H->4alpha-carboxy-5alpha-cholesta-8-en-3beta-ol+H2O+NAD(P)+
4alpha-formyl-5alpha-cholesta-8-en-3beta-ol + O2 + NAD(P)H → 4alpha-carboxy-5alpha-cholesta-8-en-3beta-ol + H2O + NAD(P)+
Location: cytosol
Catalysed by: AeUmb.TA1851.r1.6UG0003360, C-4 methylsterol oxidase activity (EC 1.14.18.9)

Reaction 7: Farnesyl-diphosphate farnesyltransferase
FAPP → PPi + PSQPP
Location: cytosol
Catalysed by: AeUmb.TA1851.r1.5UG0045260, obsolete farnesyl-diphosphate farnesyltransferase activity (EC 2.5.1.21)
Where:
  FAPP = 2-trans,6-trans-farnesyl diphosphate(3-)
  PSQPP = presqualene diphosphate
Next: step 8

Reaction 8: presqualene diphosphate+NAD(P)H->squalene+NAD(P)++diphosphate
PSQPP + NAD(P)H → SQNE + NAD(P)+ + PPi
Location: cytosol
Catalysed by: AeUmb.TA1851.r1.5UG0045260, obsolete farnesyl-diphosphate farnesyltransferase activity (EC 2.5.1.21)
Where:
  SQNE = squalene

Reaction 9: zymostenol->lathosterol
ZSOL → lathosterol
Location: cytosol
Catalysed by: AeUmb.TA1851.r1.7UG0048810, cholestenol delta-isomerase activity (EC 5.3.3.5)
Where:
  ZSOL = zymosterol
  lathosterol = 5alpha-cholest-7-en-3beta-ol

Members (3): AeUmb.TA1851.r1.5UG0045260, AeUmb.TA1851.r1.6UG0003360, AeUmb.TA1851.r1.7UG0048810

Name of the pathway: Cholesterol biosynthesis II (via 24,25-dihydrolanosterol)
Plant Reactome R-AUM-1119286; GO: obsolete cholesterol biosynthetic process via 24,25-dihydrolanosterol (GO:0033488)

Part of: Fatty acid and lipid metabolism